# Viral life cycle - HIV-1 - Pseudomonas paraeruginosa PA7
KEGG pathway pap03250
Organism: Pseudomonas paraeruginosa PA7 (Prokaryotes > Bacteria > other Gammaproteobacteria > Pseudomonas)
The steps and any description are KEGG's general ones. This genome's genes are matched to them by orthology.
Class: Genetic Information Processing > Information processing in viruses

## Genes
ppiA (PSPA7_1899): peptidyl-prolyl cis-trans isomerase [K03767; EC 5.2.1.8]
